# Arginine and proline metabolism - Brevundimonas nasdae
KEGG pathway bnd00330
Organism: Brevundimonas nasdae (Prokaryotes > Bacteria > Alphaproteobacteria > Brevundimonas)
Derived from the reference map by orthology, which does not show that the pathway is active here.
Class: Metabolism > Amino acid metabolism

Proline biosynthesis, glutamate => proline (module M00015, complete in this genome)
Step 1: L-Glutamate => L-Glutamyl 5-phosphate. ATP + L-Glutamate <=> ADP + L-Glutamyl 5-phosphate (R00239, EC 2.7.2.11). Catalysed by glutamate 5-kinase: proB (KWG56_11670).
Step 2: L-Glutamyl 5-phosphate => L-Glutamate 5-semialdehyde. L-Glutamate 5-semialdehyde + Orthophosphate + NADP+ <=> L-Glutamyl 5-phosphate + NADPH + H+ (R03313, EC 1.2.1.41). Catalysed by glutamate-5-semialdehyde dehydrogenase: KWG56_11675.
Step 3: L-Glutamate 5-semialdehyde <=> (S)-1-Pyrroline-5-carboxylate. L-Glutamate 5-semialdehyde <=> (S)-1-Pyrroline-5-carboxylate + H2O (R03314). Non-enzymatic.
Step 4: (S)-1-Pyrroline-5-carboxylate <=> L-Proline. L-Proline + NADP+ <=> (S)-1-Pyrroline-5-carboxylate + NADPH + H+ (R01251, EC 1.5.1.2). Catalysed by pyrroline-5-carboxylate reductase: KWG56_01050.

Proline degradation, proline => glutamate (module M00970, complete in this genome)
Step 1: L-Proline => (S)-1-Pyrroline-5-carboxylate. L-Proline + Quinone <=> (S)-1-Pyrroline-5-carboxylate + Hydroquinone (R01253, EC 1.5.5.2). Catalysed by RHH-type transcriptional regulator, proline utilization regulon repressor / proline dehydrogenase / delta 1-pyrroline-5-carboxylate dehydrogenase: putA (KWG56_12970).
Step 2: (S)-1-Pyrroline-5-carboxylate <=> L-Glutamate 5-semialdehyde. L-Glutamate 5-semialdehyde <=> (S)-1-Pyrroline-5-carboxylate + H2O (R03314). Non-enzymatic.
Step 3: L-Glutamate 5-semialdehyde => L-Glutamate. L-Glutamate 5-semialdehyde + NADP+ + H2O <=> L-Glutamate + NADPH + H+ (R13148, EC 1.2.1.88). Catalysed by RHH-type transcriptional regulator, proline utilization regulon repressor / proline dehydrogenase / delta 1-pyrroline-5-carboxylate dehydrogenase: putA.

Arginine succinyltransferase pathway, arginine => glutamate (module M00879, partly present)
Step 1: L-Arginine => N2-Succinyl-L-arginine. Succinyl-CoA + L-Arginine <=> CoA + N2-Succinyl-L-arginine (R00832, EC 2.3.1.109). Catalysed by arginine N-succinyltransferase: KWG56_09120.
Step 2: N2-Succinyl-L-arginine => N2-Succinyl-L-ornithine. N2-Succinyl-L-arginine + 2 H2O <=> N2-Succinyl-L-ornithine + CO2 + 2 Ammonia (R04189, EC 3.5.3.23). Catalysed by succinylarginine dihydrolase: astB (KWG56_09130).
Step 3: N2-Succinyl-L-ornithine => N-Succinyl-L-glutamate 5-semialdehyde. Reaction R04217. No gene is listed for this step.
Step 4: N-Succinyl-L-glutamate 5-semialdehyde => N-Succinyl-L-glutamate. N-Succinyl-L-glutamate 5-semialdehyde + NAD+ + H2O <=> N-Succinyl-L-glutamate + NADH + H+ (R05049, EC 1.2.1.71). Catalysed by succinylglutamic semialdehyde dehydrogenase: astD (KWG56_09125).
Step 5: N-Succinyl-L-glutamate => L-Glutamate. Reaction R00411. No gene is listed for this step.

GABA biosynthesis, eukaryotes, putrescine => GABA (module M00135, partly present)
Step 1: Putrescine => N-Acetylputrescine. Reaction R01156. No gene is listed for this step.
Step 2: N-Acetylputrescine => N4-Acetylaminobutanal. N-Acetylputrescine + H2O + Oxygen <=> N4-Acetylaminobutanal + Ammonia + Hydrogen peroxide (R04025, EC 1.4.3.4). Catalysed by monoamine oxidase: KWG56_12660.
Step 3: N4-Acetylaminobutanal => 4-Acetamidobutanoate. N4-Acetylaminobutanal + NAD+ + H2O <=> 4-Acetamidobutanoate + NADH + H+ (R05050, EC 1.2.1.3). Catalysed by aldehyde dehydrogenase (NAD+): KWG56_02530.
Step 4: 4-Acetamidobutanoate => 4-Aminobutanoate. Reaction R01987. No gene is listed for this step.

Further reactions
* (S)-1-Pyrroline-5-carboxylate <=> L-Proline. L-Proline + NAD+ <=> (S)-1-Pyrroline-5-carboxylate + NADH + H+ (R01248, EC 1.5.1.2). Catalysed by pyrroline-5-carboxylate reductase: KWG56_01050.
* L-Ornithine => Putrescine. L-Ornithine <=> Putrescine + CO2 (R00670, EC 4.1.1.17). Catalysed by ornithine decarboxylase: KWG56_12730.
* Agmatine => N-Carbamoylputrescine. Agmatine + H2O <=> N-Carbamoylputrescine + Ammonia (R01416, EC 3.5.3.12). Catalysed by agmatine deiminase: KWG56_17360.
* N-Carbamoylputrescine => Putrescine. N-Carbamoylputrescine + H2O <=> Putrescine + CO2 + Ammonia (R01152, EC 3.5.1.53). Catalysed by N-carbamoylputrescine amidase: aguB (KWG56_17365).
* 4-Aminobutyraldehyde => 4-Aminobutanoate. 4-Aminobutyraldehyde + NADP+ + H2O <=> 4-Aminobutanoate + NADPH + H+ (R01986, EC 1.2.1.3). Catalysed by aldehyde dehydrogenase (NAD+): KWG56_02530.
* 4-Aminobutyraldehyde => 4-Aminobutanoate. 4-Aminobutyraldehyde + NAD+ + H2O <=> 4-Aminobutanoate + NADH + H+ (R02549, EC 1.2.1.3). Catalysed by aldehyde dehydrogenase (NAD+): KWG56_02530.
* Agmatine => N1-[(S)-3-amino-3-carboxypropyl]agmatine. N1-[(S)-3-amino-3-carboxypropyl]agmatine + NADP+ + H2O <=> Agmatine + L-Aspartate 4-semialdehyde + NADPH + H+ (R13291, EC 1.5.1.55). Catalysed by carboxyaminopropylagmatine dehydrogenase: KWG56_09360.
* N1-[(S)-3-amino-3-carboxypropyl]agmatine => N1-(3-Aminopropyl)agmatine. N1-[(S)-3-amino-3-carboxypropyl]agmatine <=> N1-(3-Aminopropyl)agmatine + CO2 (R13284, EC 4.1.1.127). Catalysed by carboxyaminopropylagmatine decarboxylase: KWG56_09365.
* Creatinine <=> Creatine. Creatinine + H2O <=> Creatine (R01884, EC 3.5.2.10). Catalysed by creatinine amidohydrolase: KWG56_12680.
* L-Glutamate 5-semialdehyde => L-Glutamate. L-Glutamate 5-semialdehyde + NAD+ + H2O <=> L-Glutamate + NADH + H+ (R00245, EC 1.2.1.88). Catalysed by RHH-type transcriptional regulator, proline utilization regulon repressor / proline dehydrogenase / delta 1-pyrroline-5-carboxylate dehydrogenase: putA.
* (S)-1-Pyrroline-5-carboxylate => L-Glutamate. (S)-1-Pyrroline-5-carboxylate + NAD+ + 2 H2O <=> L-Glutamate + NADH + H+ (R00707, EC 1.2.1.88). Catalysed by RHH-type transcriptional regulator, proline utilization regulon repressor / proline dehydrogenase / delta 1-pyrroline-5-carboxylate dehydrogenase: putA.
* L-1-Pyrroline-3-hydroxy-5-carboxylate => Hydroxyproline. Hydroxyproline + NAD+ <=> L-1-Pyrroline-3-hydroxy-5-carboxylate + NADH + H+ (R03291, EC 1.5.1.2). Catalysed by pyrroline-5-carboxylate reductase: KWG56_01050.
* L-1-Pyrroline-3-hydroxy-5-carboxylate => Hydroxyproline. Hydroxyproline + NADP+ <=> L-1-Pyrroline-3-hydroxy-5-carboxylate + NADPH + H+ (R03293, EC 1.5.1.2). Catalysed by pyrroline-5-carboxylate reductase: KWG56_01050.
* L-4-Hydroxyglutamate semialdehyde => L-erythro-4-Hydroxyglutamate. L-erythro-4-Hydroxyglutamate + NADH + H+ <=> L-4-Hydroxyglutamate semialdehyde + NAD+ + H2O (R05051, EC 1.2.1.88). Catalysed by RHH-type transcriptional regulator, proline utilization regulon repressor / proline dehydrogenase / delta 1-pyrroline-5-carboxylate dehydrogenase: putA.
* L-erythro-4-Hydroxyglutamate => (4R)-4-Hydroxy-2-oxoglutarate. L-erythro-4-Hydroxyglutamate + 2-Oxoglutarate <=> (4R)-4-Hydroxy-2-oxoglutarate + L-Glutamate (R05052, EC 2.6.1.1). Catalysed by aspartate aminotransferase: KWG56_06415.
* L-erythro-4-Hydroxyglutamate => (4R)-4-Hydroxy-2-oxoglutarate. D-Aspartate + (4R)-4-Hydroxy-2-oxoglutarate <=> Oxaloacetate + L-erythro-4-Hydroxyglutamate (R05053, EC 2.6.1.21). Catalysed by D-alanine transaminase: KWG56_06200.
* L-1-Pyrroline-3-hydroxy-5-carboxylate => L-erythro-4-Hydroxyglutamate. L-1-Pyrroline-3-hydroxy-5-carboxylate + NAD+ + 2 H2O <=> L-erythro-4-Hydroxyglutamate + NADH + H+ (R04444, EC 1.2.1.88). Catalysed by RHH-type transcriptional regulator, proline utilization regulon repressor / proline dehydrogenase / delta 1-pyrroline-5-carboxylate dehydrogenase: putA.
* L-1-Pyrroline-3-hydroxy-5-carboxylate => L-erythro-4-Hydroxyglutamate. L-1-Pyrroline-3-hydroxy-5-carboxylate + NADP+ + 2 H2O <=> L-erythro-4-Hydroxyglutamate + NADPH + H+ (R04445, EC 1.2.1.88). Catalysed by RHH-type transcriptional regulator, proline utilization regulon repressor / proline dehydrogenase / delta 1-pyrroline-5-carboxylate dehydrogenase: putA.
* Peptide => L-Proline. Peptide + H2O <=> L-Proline + Peptide (R00135, EC 3.4.11.5). Catalysed by proline iminopeptidase: pip (KWG56_06990).

Modules complete in this genome
* Proline biosynthesis, glutamate => proline (M00015)
* Proline degradation, proline => glutamate (M00970)
